Organism: Sphingobium ummariense RL-3. Proteins placed by automatic annotation (unreviewed entries).

Member: dTDP-4-dehydrorhamnose 3,5-epimerase (EC 5.1.3.13). Genes: M529_14005 (T0J0U7)
  dTDP-4-dehydro-6-deoxy-alpha-D-glucose = dTDP-4-dehydro-beta-L-rhamnose [RHEA:16969]
Member: dTDP-4-dehydrorhamnose reductase (EC 1.1.1.133). Genes: M529_14010 (T0J405)
  dTDP-beta-L-rhamnose + NADP(+) = dTDP-4-dehydro-beta-L-rhamnose + NADPH + H(+) [RHEA:21796]

Pathway: dTDP-L-rhamnose biosynthesis (carbohydrate biosynthesis) in Sphingobium ummariense RL-3.
